5-phospho-alpha-D-ribose 1-diphosphate biosynthesis in Actinia tenebrosa

Class: Metabolic intermediate biosynthesis. Proteins placed by automatic annotation (unreviewed entries).

Sub-pathway: 5-phospho-alpha-D-ribose 1-diphosphate from D-ribose 5-phosphate (route I)
Step 1 of 1: ribose-phosphate diphosphokinase (EC 2.7.6.1). Genes: LOC116288621 (A0A6P8H4M1)
  D-ribose 5-phosphate + ATP = 5-phospho-alpha-D-ribose 1-diphosphate + AMP + H(+) [RHEA:15609]
